Purine salvage in Stella humosa ATCC 43930

Genome GCF_006738645.1 (Alphaproteobacteria); 2 of 5 orthologous groups present.

- XapA, Purine nucleoside phosphorylase (COG0005; EC 2.4.2.1): STVA_RS02905 (WP_123694371.1, 298 aa)
- Hpt1, Hypoxanthine phosphoribosyltransferase (COG2236; EC  2.4.2.8;EC 2.4.2.22): STVA_RS24085 (WP_123687761.1, 155 aa)
Not found in this genome: DeoD (COG0813), Apt (COG0503), HptA (COG0634)
